RNA processing > messenger ribonucleoprotein particle (mRNP) > mRNP export > TREX/THO mRNP trafficking complex > THO subcomplex > THOC5 component
Ostreococcus lucimarinus, MapMan bin assignment (Mercator4 X4, Ensembl Plants 39)

Identifier: 16.9.1.1.1.4
Parent bin: RNA processing > messenger ribonucleoprotein particle (mRNP) > mRNP export > TREX/THO mRNP trafficking complex > THO subcomplex

Genes assigned to this bin (1):
- OSTLU_16977 (predicted protein)
